Transport, Outer Membrane in Clostridium frigidicarnis DSM 12271
Subsystem of EMBL GEMs Clostridium frigidicarnis DSM 12271, a genome-scale metabolic model of Clostridium frigidicarnis DSM 12271. It holds 11 reactions and 1 gene.
The model file names no subsystems; reactions are grouped by the subsystem or pathway that their identifiers have in BiGG, VMH, KEGG or MetaCyc, so a group may be only a fragment of its pathway.

1. 1,3-propanediol transporter via diffusion (extracellular to periplasm) (13PPDtex)
   1,3-Propanediol [extracellular space] ⇌ 1,3-Propanediol [periplasm]

2. 3-methylbutanoic acid transport via diffusion (extracellular to periplasm) (3MBtex)
   3-Methylbutanoic acid [extracellular space] ⇌ 3-Methylbutanoic acid [periplasm]
   Genes: WP_090042828.1

3. 3OXOADPt LPAREN ex RPAREN (3OXOADPt_ex)
   3-Oxoadipate [extracellular space] ⇌ 3-Oxoadipate [periplasm]

4. 4-hydroxybenzaldehyde transport via diffusion (extracellular to periplasm) (4HBALDtex)
   4-Hydroxybenzaldehyde [extracellular space] ⇌ 4-Hydroxybenzaldehyde [periplasm]
   Genes: WP_090042828.1

5. Benzaldehyde transport via diffusion (Extra-organism to periplasm) (BZALtex)
   Benzaldehyde [periplasm] ⇌ Benzaldehyde [extracellular space]
   Genes: WP_090042828.1

6. Fe-enterobactin transport via ton system (extracellular) (FEENTERtonex)
   Fe-enterobactin [extracellular space] + H+ [periplasm] → H+ [cytosol] + Fe-enterobactin [periplasm]

7. Guanine transport via diffusion (extracellular to periplasm) (GUAtex)
   Guanine [extracellular space] ⇌ Guanine [periplasm]
   Genes: WP_090042828.1

8. Nitrogen exchange, diffusion (extra-organism to periplasm) (N2tex)
   Nitrogen [extracellular space] ⇌ Nitrogen [periplasm]
   Genes: WP_090042828.1

9. Protoheme transport irreversible out via diffusion (periplasm to extracellular) (PHEMEtiex)
   Protoheme [periplasm] → Protoheme [extracellular space]

10. Salmochelin S4 Fe III transport via ton system extracellular (SALCHS4FEtonex)
   H+ [periplasm] + Salmochelin-S4-Fe-III [extracellular space] → H+ [cytosol] + Salmochelin-S4-Fe-III [periplasm]

11. Toluene  outer membrane porin transport (TOLtex)
   Toluene [extracellular space] ⇌ Toluene [periplasm]
   Genes: WP_090042828.1